# Protein homeostasis > proteolysis > metallopeptidase activities > aminopeptidase activities > M18-class aspartyl aminopeptidase (DAP)

Organism: Amborella trichopoda
Source: MapMan bin assignment (PLAZA 5.0)

Genes assigned to this bin (3):
- ATR0021G015
- ATR0021G054
- ATR0820G033

Identifier: 19.4.5.6.4
Parent bin: Protein homeostasis > proteolysis > metallopeptidase activities > aminopeptidase activities
